# RNA degradation - Sphingomonas lutea
KEGG pathway slut03018
Organism: Sphingomonas lutea (Prokaryotes > Bacteria > Alphaproteobacteria > Sphingomonas)
Projected from a reference pathway through KEGG orthologs, so not all of it need apply to this organism.
Only part of this genome's gene assignments is listed here.
Class: Genetic Information Processing > Folding, sorting and degradation

The correct processing, quality control and turnover of cellular RNA molecules are critical to many aspects in the expression of genetic information. In eukaryotes, two major pathways of mRNA decay exist and both pathways are initiated by poly(A) shortening of the mRNA. In the 5' to 3' pathway, this is followed by decapping which then permits the 5' to 3' exonucleolytic degradation of transcripts. In the 3' to 5' pathway, the exosome, a large multisubunit complex, plays a key role. The exosome exists in archaeal cells, too. In bacteria, endoribonuclease E, a key enzyme involved in RNA decay and processing, organizes a protein complex called degradosome. RNase E or R interacts with the phosphate-dependent exoribonuclease polynucleotide phosphorylase, DEAD-box helicases, and additional factors in the RNA-degrading complex.

## Genes
pnp (H9L13_10830): polyribonucleotide nucleotidyltransferase [K00962; EC 2.7.7.8]
H9L13_05870: CCA tRNA nucleotidyltransferase [K00970; EC 2.7.7.19]
eno (H9L13_07650): phosphopyruvate hydratase [K01689; EC 4.2.1.11]
rho (H9L13_01505): transcription termination factor Rho [K03628]
hfq (H9L13_07985): RNA chaperone Hfq [K03666]
dnaK (H9L13_10225): molecular chaperone DnaK [K04043]
groL (H9L13_11790): chaperonin GroEL [K04077; EC 5.6.1.7]
H9L13_11320: Rne/Rng family ribonuclease [K08300; EC 3.1.26.12]
H9L13_01850: DEAD/DEAH box helicase [K11927; EC 5.6.2.7]
H9L13_10620: RNB domain-containing ribonuclease [K12573; EC 3.1.13.1]
ppk2 (H9L13_05585): polyphosphate kinase 2 [K22468; EC 2.7.4.34]
